One subsystem of EMBL GEMs Nonomuraea coxensis DSM 45129, a genome-scale metabolic model of Nonomuraea coxensis DSM 45129: 11 reactions and 20 genes.
The model file names no subsystems; reactions are grouped by the subsystem or pathway that their identifiers have in BiGG, VMH, KEGG or MetaCyc, so a group may be only a fragment of its pathway.

- Cys-Gly + H2O => L-Cysteine + Glycine in the cytosol. Alanyl aminopeptidase (cys-gly) (EC 3.4.13.18), encoded by WP_020542145.1 or WP_020545023.1 or WP_020547716.1.
- L-Cysteine + H2O => Hydrogen sulfide + Ammonium + Pyruvate in the cytosol. Cysteine Desulfhydrase (EC 4.4.1.8), encoded by WP_051112721.1 or WP_084685938.1.
- O-Acetyl-L-serine + Hydrogen sulfide => Acetate + L-Cysteine + H+ in the cytosol. Cysteine synthase (EC 2.5.1.65), encoded by WP_020546079.1 or WP_020546632.1 or WP_026214480.1 or WP_051112691.1.
- L-Cysteine => L-Alanine + Sulfur in the cytosol. Cysteine desulfurase, encoded by WP_020547716.1.
- 2-Oxoglutarate + L-Cysteine <=> L-Glutamate + Mercaptopyruvate in the cytosol. Cysteine transaminase (EC 2.6.1.3), encoded by WP_020545036.1.
- ATP + GTP + H2O + Sulfate => Adenosine 5'-phosphosulfate + GDP + Phosphate + Diphosphate in the cytosol. Sulfate adenyltransferase (EC 2.7.7.4), encoded by WP_020542312.1 or (WP_020545209.1 and WP_020545210.1).
- Adenosine 5'-phosphosulfate + ATP => ADP + H+ + 3'-Phosphoadenylyl sulfate in the cytosol. Adenylyl-sulfate kinase (EC 2.7.1.25), encoded by WP_020545198.1 or (WP_020545209.1 and WP_020545210.1).
- 3'-Phosphoadenylyl sulfate + Reduced thioredoxin => 2 H+ + Adenosine 3',5'-bisphosphate + Sulfite + Oxidized thioredoxin in the cytosol. Phosphoadenylyl-sulfate reductase (thioredoxin) (EC 1.8.4.8), encoded by WP_020540078.1 or WP_020540752.1 or WP_020540807.1.
- H2O + Adenosine 3',5'-bisphosphate => AMP + Phosphate in the cytosol. 3',5'-bisphosphate nucleotidase (EC 3.1.3.7), encoded by WP_026214773.1.
- Acetyl-CoA + L-Serine <=> O-Acetyl-L-serine + CoA in the cytosol. Serine O-acetyltransferase (EC 2.3.1.30), encoded by WP_020544807.1.
- O-Acetyl-L-serine + Thiosulfate => Acetate + S-Sulfo-L-cysteine in the cytosol. O-acetyl-L-serine sulfhydrylase (EC 2.5.1.47), encoded by WP_026214196.1.

Genes: WP_020545198.1, WP_020545209.1, WP_020545210.1, WP_020542145.1, WP_020545023.1, WP_020547716.1, WP_026214773.1, WP_051112721.1, WP_084685938.1, WP_020546079.1, WP_020546632.1, WP_026214480.1, WP_051112691.1, WP_020545036.1, WP_020540078.1, WP_020540752.1, WP_020540807.1, WP_020542312.1, WP_020544807.1, WP_026214196.1

Subsystem: Cysteine Metabolism